Organism: Nesterenkonia sandarakina. Proteins placed by automatic annotation (unreviewed entries).

Member: 3-hydroxyacyl-CoA dehydrogenase (EC 1.1.1.35). Genes: BCL67_101109 (A0A2T0YTA2), HNR11_002320 (A0A7Z0E9Z1)
  a (3S)-3-hydroxyacyl-CoA + NAD(+) = a 3-oxoacyl-CoA + NADH + H(+) [RHEA:22432]

Pathway: fatty acid beta-oxidation (lipid metabolism) in Nesterenkonia sandarakina.
